L-homocysteine biosynthesis in Chelatococcus asaccharovorans

Class: Amino-acid biosynthesis. Proteins placed by automatic annotation (unreviewed entries).

Sub-pathway: L-homocysteine from S-adenosyl-L-homocysteine
Step 1 of 1: adenosylhomocysteinase (EC 3.13.2.1). Genes: ahcY (C7450_105229, A0A2V3U6P7)
  S-adenosyl-L-homocysteine + H2O = L-homocysteine + adenosine [RHEA:21708]
